MapMan bin: RNA biosynthesis > transcriptional regulation > transcription factor (BZR)
Species: Eragrostis curvula
Database: MapMan bin assignment (PLAZA 5.0)
Identifier: 15.5.37
Parent bin: RNA biosynthesis > transcriptional regulation

Genes assigned to this bin (9):
EJB05_32486, EJB05_25371, EJB05_31179, EJB05_41203, EJB05_44148, EJB05_44108, EJB05_11569, EJB05_31211, EJB05_11590
